Protoporphyrin-IX biosynthesis in Kineobactrum salinum

Class: Porphyrin-containing compound metabolism. Proteins placed by automatic annotation (unreviewed entries).

Sub-pathway: 5-aminolevulinate from L-glutamyl-tRNA(Glu)
Step 1 of 2: glutamyl-tRNA reductase (EC 1.2.1.70). Genes: hemA (G3T16_15355, A0A6C0U3G4)
  (S)-4-amino-5-oxopentanoate + tRNA(Glu) + NADP(+) = L-glutamyl-tRNA(Glu) + NADPH + H(+) [RHEA:12344]
Step 2 of 2: glutamate-1-semialdehyde 2,1-aminomutase (EC 5.4.3.8). Genes: hemL (G3T16_11855, A0A6C0U3K3)
  (S)-4-amino-5-oxopentanoate = 5-aminolevulinate [RHEA:14265]

Sub-pathway: coproporphyrinogen-III from 5-aminolevulinate
Step 1 of 4: porphobilinogen synthase (EC 4.2.1.24). Genes: hemB (G3T16_11850, A0A6C0U254)
  2 5-aminolevulinate = porphobilinogen + 2 H2O + H(+) [RHEA:24064]
Step 2 of 4: hydroxymethylbilane synthase (EC 2.5.1.61). Genes: hemC (G3T16_07405, A0A6C0U714)
  4 porphobilinogen + H2O = hydroxymethylbilane + 4 NH4(+) [RHEA:13185]
Step 3 of 4: uroporphyrinogen-III synthase (EC 4.2.1.75). Genes: G3T16_07400 (A0A6C0U0E8)
  hydroxymethylbilane = uroporphyrinogen III + H2O [RHEA:18965]
Step 4 of 4: uroporphyrinogen decarboxylase (EC 4.1.1.37). Genes: hemE (G3T16_10895, A0A6C0U168)
  uroporphyrinogen III + 4 H(+) = coproporphyrinogen III + 4 CO2 [RHEA:19865]

Sub-pathway: protoporphyrinogen-IX from coproporphyrinogen-III (O2 route)
Step 1 of 1: coproporphyrinogen oxidase (EC 1.3.3.3). Genes: hemF (G3T16_09825, A0A6C0U5I5)
  coproporphyrinogen III + O2 + 2 H(+) = protoporphyrinogen IX + 2 CO2 + 2 H2O [RHEA:18257]

Sub-pathway: protoporphyrin-IX from protoporphyrinogen-IX
Step 1 of 1. Genes: G3T16_11860 (A0A6C0U1M4), G3T16_10570 (A0A6C0U1W8)
  protoporphyrinogen IX + 3 A = protoporphyrin IX + 3 AH2 [RHEA:62000]
